Organism: Xylanimonas oleitrophica. Proteins placed by automatic annotation (unreviewed entries).

Other members. Genes: rfbD (DNL40_05515, A0A2W5X206)

Pathway: dTDP-L-rhamnose biosynthesis (carbohydrate biosynthesis) in Xylanimonas oleitrophica.
